Pathway: spermine metabolic pathway
Species: Ictidomys tridecemlineatus
Database: Rat Genome Database Pathway Ontology annotations
Description: Polyamine metabolism plays important roles in a number of cellular processes. Spermidine and spermine are formed in two consecutive reactions carried out by distinct enzymes that employ the decarboxylated form of AdoMet as an aminopropyl donor.
Identifier: PW:0000216
Parent terms: is a polyamine metabolic pathway
Evidence codes: ISO sequence orthology

Genes annotated directly (7):
- Amd1 (adenosylmethionine decarboxylase 1): ISO from SMPDB; ISO PMID:10430362
- Mat2a (methionine adenosyltransferase 2A): ISO from SMPDB
- Mat2b (methionine adenosyltransferase 2 non-catalytic beta subunit): ISO from SMPDB
- Odc1 (ornithine decarboxylase 1): ISO from SMPDB; ISO PMID:10430362
- Sat1 (spermidine/spermine N1-acetyltransferase 1): ISO PMID:2292587
- Sms (spermine synthase): ISO from SMPDB; ISO PMID:2292587; ISO PMID:23073625
- Srm (spermidine synthase): ISO from SMPDB
